Organism: Malus domestica
Source: MapMan bin assignment (PLAZA 5.0)

Genes assigned to this bin (2):
- MD03G1001800
- MD11G1001700

MapMan bin: Protein modification > glycosylation > N-linked glycosylation > complex N-glycan maturation > class-II glucosidase II heterodimer > subunit beta
Identifier: 18.1.1.6.2.2
Parent bin: Protein modification > glycosylation > N-linked glycosylation > complex N-glycan maturation > class-II glucosidase II heterodimer
